Glutathione metabolism in Idiomarina seosinensis

Class: Sulfur metabolism. Proteins placed by automatic annotation (unreviewed entries).

Member: gamma-glutamyltransferase (EC 2.3.2.2); glutathione gamma-glutamate hydrolase (EC 3.4.19.13). Genes: ggt (CWI81_02630, A0A432ZH99)
  an N-terminal (5-L-glutamyl)-[peptide] + an alpha-amino acid = 5-L-glutamyl amino acid + an N-terminal L-alpha-aminoacyl-[peptide] [RHEA:23904]
  glutathione + H2O = L-cysteinylglycine + L-glutamate [RHEA:28807]
  an S-substituted glutathione + H2O = an S-substituted L-cysteinylglycine + L-glutamate [RHEA:59468]
Member: glutathione gamma-glutamate hydrolase (EC 3.4.19.13); gamma-glutamyltransferase (EC 2.3.2.2). Genes: ggt (CWI81_02745, A0A432ZHB7)
  an S-substituted glutathione + H2O = an S-substituted L-cysteinylglycine + L-glutamate [RHEA:59468]
  glutathione + H2O = L-cysteinylglycine + L-glutamate [RHEA:28807]
  an N-terminal (5-L-glutamyl)-[peptide] + an alpha-amino acid = 5-L-glutamyl amino acid + an N-terminal L-alpha-aminoacyl-[peptide] [RHEA:23904]
